Organism: Rattus norvegicus (translated from human by orthology)

Regulation collected from pathway and interaction resources:
1. Myc (Myc proto-oncogene protein) activates [this gene product] [SPIKE; PMID 17093053]
2. Binding partners, no direction known: A6J690 [HPRD, SPIKE; PMID 16713569]

Target: Pdia5
Identifier: Q5I0H9
Protein name: Protein disulfide-isomerase A5